Glycine cleavage in Gluconobacter oxydans DSM 3504

Genome GCF_000583855.1 (Alphaproteobacteria); 5 of 5 orthologous groups present.

- GcvP1, Glycine cleavage system protein P (pyridoxal-binding), N-terminal domain (COG0403; EC 1.4.4.2): GLS_RS05895 (WP_041111554.1, 951 aa)
  N(6)-[(R)-lipoyl]-L-lysyl-[glycine-cleavage complex H protein] + glycine + H(+) = N(6)-[(R)-S(8)-aminomethyldihydrolipoyl]-L-lysyl-[glycine-cleavage complex H protein] + CO2
- GcvP2, Glycine cleavage system protein P (pyridoxal-binding), C-terminal domain (COG1003; EC 1.4.4.2): GLS_RS05895 (WP_041111554.1, 951 aa)
  N(6)-[(R)-lipoyl]-L-lysyl-[glycine-cleavage complex H protein] + glycine + H(+) = N(6)-[(R)-S(8)-aminomethyldihydrolipoyl]-L-lysyl-[glycine-cleavage complex H protein] + CO2
- GcvT, Glycine cleavage system protein T (aminomethyltransferase) (COG0404; EC 2.1.2.10): GLS_RS05885 (WP_041111552.1, 377 aa)
  N(6)-[(R)-S(8)-aminomethyldihydrolipoyl]-L-lysyl-[protein] + (6S)-5,6,7,8-tetrahydrofolate = N(6)-[(R)-dihydrolipoyl]-L-lysyl-[protein] + (6R)-5,10-methylene-5,6,7,8-tetrahydrofolate + NH4(+)
- GcvH, Glycine cleavage system protein H (lipoate-binding) (COG0509): GLS_RS05890 (WP_041111553.1, 119 aa)
- Lpd, Dihydrolipoyl dehydrogenase (COG1249; EC 1.8.1.4): GLS_RS09490 (WP_041112044.1, 464 aa), GLS_RS12350 (WP_041112446.1, 468 aa)
  N(6)-[(R)-dihydrolipoyl]-L-lysyl-[protein] + NAD(+) = N(6)-[(R)-lipoyl]-L-lysyl-[protein] + NADH + H(+)
